EMBL GEMs Corynebacterium mycetoides DSM 20632: Murein Biosynthesis
Organism: Corynebacterium mycetoides DSM 20632
3 reactions and 6 genes.
The model file names no subsystems; reactions are grouped by the subsystem or pathway that their identifiers have in BiGG, VMH, KEGG or MetaCyc, so a group may be only a fragment of its pathway.

reaction | equation | compartment | EC | gene rule | PMID
MPTG: Murein polymerizing transglycosylase | 2 Undecaprenyl-diphospho-N-acetylmuramoyl-(N-acetylglucosamine)-L-ala-D-glu-meso-2,6-diaminopimeloyl-D-ala-D-ala [cytosol] => 2 H+ [cytosol] + 2 Undecaprenyl diphosphate [cytosol] + Two linked disacharide pentapeptide murein units (uncrosslinked, middle of chain) [periplasm] | several | - | WP_092149112.1 or WP_092151317.1 or WP_092152229.1 or (WP_092150978.1 and WP_092152229.1) | -
MCTP1App: Murein crosslinking transpeptidase 1A:(A2pm->D-ala) (periplasm) | Two linked disacharide pentapeptide murein units (uncrosslinked, middle of chain) => D-Alanine + Two disacharide linked murein units, pentapeptide crosslinked tetrapeptide (A2pm->D-ala) (middle of chain) | periplasm | - | WP_092151078.1 or WP_092151317.1 or WP_092152229.1 | -
MDDCP1pp: Murein D,D-carboxypeptidase (murein5px4p) (periplasm) | H2O + Two disacharide linked murein units, pentapeptide crosslinked tetrapeptide (A2pm->D-ala) (middle of chain) => D-Alanine + Two disacharide linked murein units, tetrapeptide corsslinked tetrapeptide (A2pm->D-ala) (middle of chain) | periplasm | 3.4.16.4 | WP_092150259.1 | -

Genes: WP_092151078.1, WP_092151317.1, WP_092152229.1, WP_092150259.1, WP_092149112.1, WP_092150978.1